Phosphonate and phosphinate metabolism - Imperialibacter sp. tig00000051
KEGG pathway imp00440
Organism: Imperialibacter sp. tig00000051 (Prokaryotes > Bacteria > Bacteroidota > Imperialibacter)
Derived from the reference map by orthology, which does not show that the pathway is active here.
Only part of this genome's gene assignments is listed here.
Class: Metabolism > Metabolism of other amino acids

[Reactions]
- alpha-D-Ribose 1,2-cyclic phosphate 5-phosphate => D-Ribose 1,5-bisphosphate. alpha-D-Ribose 1,2-cyclic phosphate 5-phosphate + H2O <=> D-Ribose 1,5-bisphosphate (R10205, EC 3.1.4.55). Catalysed by phosphoribosyl 1,2-cyclic phosphate phosphodiesterase: ACMVP2_04255.
